Organism: Wylensekiella montiformis. Proteins placed by automatic annotation (unreviewed entries).

Sub-pathway: 3-deoxy-D-manno-octulosonate from D-ribulose 5-phosphate
Step 2 of 3: 3-deoxy-8-phosphooctulonate synthase (EC 2.5.1.55). Genes: kdsA (FYJ78_01285, A0A6I2UNS1)
  D-arabinose 5-phosphate + phosphoenolpyruvate + H2O = 3-deoxy-alpha-D-manno-2-octulosonate-8-phosphate + phosphate [RHEA:14053]

Pathway: 3-deoxy-D-manno-octulosonate biosynthesis (carbohydrate biosynthesis) in Wylensekiella montiformis.
